Organism: Selaginella moellendorffii
Source: MapMan bin assignment (PLAZA 5.0)

Genes assigned to this bin (1):
- SMO239G0039

MapMan bin: RNA biosynthesis > RNA polymerase I-dependent transcription > transcription initiation factor (CCG/MEE12)
Identifier: 15.2.3
Parent bin: RNA biosynthesis > RNA polymerase I-dependent transcription
